Organism: Modicisalibacter muralis. Proteins placed by automatic annotation (unreviewed entries).

Sub-pathway: L-glutamate and succinate from L-arginine
Step 2 of 5: N-succinylarginine dihydrolase (EC 3.5.3.23). Genes: astB (SAMN05661010_03813, A0A1G9RWQ2)
  N(2)-succinyl-L-arginine + 2 H2O + 2 H(+) = N(2)-succinyl-L-ornithine + 2 NH4(+) + CO2 [RHEA:19533]
Step 4 of 5: succinylglutamate-semialdehyde dehydrogenase (EC 1.2.1.71). Genes: astD (SAMN05661010_03814, A0A1G9RWE7)
  N-succinyl-L-glutamate 5-semialdehyde + NAD(+) + H2O = N-succinyl-L-glutamate + NADH + 2 H(+) [RHEA:10812]
Step 5 of 5: succinylglutamate desuccinylase (EC 3.5.1.96). Genes: astE (SAMN05661010_02966, A0A1G9PB26)
  N-succinyl-L-glutamate + H2O = L-glutamate + succinate [RHEA:15169]

Pathway: L-arginine degradation via AST pathway (amino-acid degradation) in Modicisalibacter muralis.
